Hexose metabolism in Neomonachus schauinslandi

Class: Carbohydrate metabolism. Proteins placed by automatic annotation (unreviewed entries).

Member: aldose 1-epimerase (EC 5.1.3.3). Genes: GALM (A0A2Y9HTM6)
  alpha-D-glucose = beta-D-glucose [RHEA:10264]
  alpha-D-galactose = beta-D-galactose [RHEA:28675]
Member: hexokinase (EC 2.7.1.1); glucokinase (EC 2.7.1.2). Genes: HK2 (A0A2Y9HTM5), HKDC1 (A0A2Y9HV20), HK1 (A0A2Y9HWE4), HK3 (A0A2Y9HYF2)
  D-glucose + ATP = D-glucose 6-phosphate + ADP + H(+) [RHEA:17825]
  a D-hexose + ATP = a D-hexose 6-phosphate + ADP + H(+) [RHEA:22740]
  D-fructose + ATP = D-fructose 6-phosphate + ADP + H(+) [RHEA:16125]
Member: hexokinase (EC 2.7.1.1); glucokinase (EC 2.7.1.2). Genes: GCK (A0A2Y9I688)
  D-glucose + ATP = D-glucose 6-phosphate + ADP + H(+) [RHEA:17825]
  a D-hexose + ATP = a D-hexose 6-phosphate + ADP + H(+) [RHEA:22740]
  D-fructose + ATP = D-fructose 6-phosphate + ADP + H(+) [RHEA:16125]
  D-mannose + ATP = D-mannose 6-phosphate + ADP + H(+) [RHEA:11028]
